357240.5 (emmamglass/ProbioticsAndWomensHealth): Ether lipid metabolism
Organism: Franconibacter helveticus
3 reactions and 2 genes.
The model file names no subsystems; reactions are grouped by the subsystem or pathway that their identifiers have in BiGG, VMH, KEGG or MetaCyc, so a group may be only a fragment of its pathway.
Identifiers like cmw:AFK63_17205 are KEGG genes, often of other species, which seem to stand in for this genome's matching genes.

1. Plasmanylcholine 2-acylhydrolase, EC 3.1.1.4
   1-Radyl-2-acyl-sn-glycero-3-phosphocholine + H2O ⇌ 1-Alkyl-sn-glycero-3-phosphocholine + Carboxylic acid + H+  (cytosol)
   Genes: cmw:AFK63_17205

2. Plasmenylethanolamine 2-acylhydrolase, EC 3.1.1.4
   Plasmenylethanolamine + H2O ⇌ 1-Alkenylglycerophosphoethanolamine + Carboxylic acid + H+  (cytosol)
   Genes: cmw:AFK63_17205

3. R07385, EC 3.1.4.4
   H2O + Plasmenylethanolamine ⇌ 2-Acyl-1-(1-alkenyl)-sn-glycero-3-phosphate + H+ + Aminoethanol  (cytosol)
   Genes: ppul:RO07_21795

Genes: cmw:AFK63_17205, ppul:RO07_21795